One subsystem of EMBL GEMs Mycobacterium litorale F4, a genome-scale metabolic model of Mycobacterium litorale F4: 5 reactions and 7 genes.
The model file names no subsystems; reactions are grouped by the subsystem or pathway that their identifiers have in BiGG, VMH, KEGG or MetaCyc, so a group may be only a fragment of its pathway.

1. Hydroxyacylglutathione hydrolase, EC 3.1.2.6
   H2O + (R)-S-Lactoylglutathione -> Reduced glutathione + H+ + D-Lactate  (cytosol)
   Genes: WP_078017328.1 or WP_078017948.1

2. Lacaldehyde reductase (R-propane-1,2-diol forming), EC 1.1.1.77
   H+ + D-Lactaldehyde + Nicotinamide adenine dinucleotide - reduced <-> (R)-Propane-1,2-diol + Nicotinamide adenine dinucleotide  (cytosol)
   Genes: WP_078021597.1

3. Methylglyoxal synthase, EC 4.2.3.3
   Dihydroxyacetone phosphate -> Methylglyoxal + Phosphate  (cytosol)
   Genes: WP_078017578.1 (can also be spontaneous)

4. Aldose reductase (methylglyoxal), EC 1.1.1.-
   H+ + Methylglyoxal + Nicotinamide adenine dinucleotide phosphate - reduced -> Acetol + Nicotinamide adenine dinucleotide phosphate  (cytosol)
   Genes: WP_078020451.1 or WP_078022292.1

5. L-Lactaldehyde:NADP+ 1-oxidoreductase, EC 1.2.1.49
   H+ + Methylglyoxal + Nicotinamide adenine dinucleotide phosphate - reduced -> L-Lactaldehyde + Nicotinamide adenine dinucleotide phosphate  (cytosol)
   Genes: WP_078019735.1

Genes: WP_078020451.1, WP_078022292.1, WP_078017328.1, WP_078017948.1, WP_078019735.1, WP_078021597.1, WP_078017578.1

Subsystem: Methylglyoxal Metabolism